One subsystem of 16bestgem Undaria pinnatifida, a genome-scale metabolic model of Undaria pinnatifida: 3 reactions and 26 genes.

reaction | equation | compartment | EC | gene rule | PMID
GDPREDUCT-RXN | GDP + a reduced thioredoxin => dGDP + an oxidized thioredoxin + H2O | cytosol | - | (UNPIN0658CG0020 and UNPIN0668CG0030 and UNPIN0032CG0410) or (UNPIN1254CG0010) or (UNPIN0037CG0160) or (UNPIN0025CG0280) or (UNPIN0658CG0020 and UNPIN0668CG0030) or (UNPIN0032CG0280) or (UNPIN0675CG0070) or (UNPIN0001CG0560) or (UNPIN0032CG0410) or (UNPIN0039CG0040) or (UNPIN1489CG0030) or (UNPIN1489CG0030 and UNPIN1254CG0010 and UNPIN0032CG0280 and UNPIN0025CG0280 and UNPIN0675CG0070) or (UNPIN0675CG0070 and UNPIN1254CG0010) or (UNPIN2265CG0010) | -
ATP:nucleoside-diphosphate phosphatransferase | ATP + dGDP => ADP + dGTP | cytosol | - | (UNPIN0497CG0040 and UNPIN2367CG0020) or (UNPIN0001CG0490) or (UNPIN0006CG0570) or (UNPIN0098CG0240) or (UNPIN1254CG0010) or (UNPIN0029CG0330) or (UNPIN0007CG0140) or (UNPIN0188CG0270) or (UNPIN1599CG0050) or (UNPIN0025CG0280) or (UNPIN0675CG0070) or (UNPIN0043CG0060) or (UNPIN0188CG0270 and UNPIN0007CG0140) or (UNPIN1489CG0030) or (UNPIN0002CG0710) or (UNPIN0848CG0030 and UNPIN0159CG0240) or (UNPIN1489CG0030 and UNPIN1254CG0010 and UNPIN0032CG0280 and UNPIN0025CG0280 and UNPIN0675CG0070) or (UNPIN0006CG0570 and UNPIN0497CG0040 and UNPIN2367CG0020) or (UNPIN0675CG0070 and UNPIN1254CG0010) or (UNPIN1599CG0040) or (UNPIN2265CG0010) | -
RXN0-748 | GDP + a reduced NrdH glutaredoxin-like protein => dGDP + an oxidized NrdH glutaredoxin-like protein + H2O | cytosol | - | (UNPIN0037CG0160) or (UNPIN0675CG0070 and UNPIN1254CG0010) or (UNPIN0025CG0280) or (UNPIN0658CG0020 and UNPIN0668CG0030) | -

Subsystem: guanosine deoxyribonucleotides de novo biosynthesis II